Organism: Zea mays
Source: MapMan bin assignment (MapMan store resource 537)

Genes assigned to this bin (3):
- LOC100383275 (Sphingosine kinase 1)
- LOC100284895 (D-erythro-sphingosine kinase/ diacylglycerol kinase)
- LOC109939154 (sphingosine kinase 1)

MapMan bin: Lipid metabolism > sphingolipid metabolism > sphingolipid phosphorylation > sphingosine kinase
Identifier: 5.4.5.2
Parent bin: Lipid metabolism > sphingolipid metabolism > sphingolipid phosphorylation
